Alanine, aspartate and glutamate metabolism in unclassified Muribaculaceae (metagenomic species pangenome msp_0525)
Subsystem of Gut microbiome atlas model msp_0525, a genome-scale metabolic model of unclassified Muribaculaceae (metagenomic species pangenome msp_0525). It holds 16 reactions.
The model file names no subsystems; reactions are grouped by the subsystem or pathway that their identifiers have in BiGG, VMH, KEGG or MetaCyc, so a group may be only a fragment of its pathway.

1. 2-Oxoglutaramate amidohydrolase (rxn00200), EC 3.5.1.3
   H2O + 2-Oxoglutaramate → NH3 + 2-Oxoglutarate  (cytosol)

2. L-Glutamate:NADP+ oxidoreductase (transaminating) (rxn00085), EC 1.4.1.13
   NADPH + 2-Oxoglutarate + L-Glutamine + H+ → NADP + 2 L-Glutamate  (cytosol)

3. L-Glutamate:ammonia ligase (ADP-forming) (rxn00187), EC 6.3.1.2
   ATP + NH3 + L-Glutamate → ADP + Phosphate + L-Glutamine + H+  (cytosol)

4. L-Glutamine amidohydrolase (rxn00189), EC 3.5.1.2, 3.5.1.38, 6.3.5.5
   H2O + L-Glutamine → NH3 + L-Glutamate  (cytosol)

5. L-Alanine:2-oxoglutarate aminotransferase (rxn00191), EC 2.6.1.2
   2-Oxoglutarate + L-Alanine ⇌ Pyruvate + L-Glutamate  (cytosol)

6. L-Aspartate:2-oxoglutarate aminotransferase (rxn00260), EC 2.6.1.1
   2-Oxoglutarate + L-Aspartate ⇌ L-Glutamate + Oxaloacetate  (cytosol)

7. 4-Aminobutanoate:2-oxoglutarate aminotransferase (rxn01204), EC 2.6.1.19
   2-Oxoglutarate + GABA ⇌ L-Glutamate + 4-Oxobutanoate  (cytosol)

8. L-aspartate:L-glutamine amido-ligase (AMP-forming) (rxn00416), EC 6.3.5.4
   H2O + ATP + L-Aspartate + L-Glutamine → PPi + AMP + L-Glutamate + L-Asparagine  (cytosol)

9. L-Asparagine amidohydrolase (rxn00342), EC 3.5.1.1, 3.5.1.38
   H2O + L-Asparagine → NH3 + L-Aspartate  (cytosol)

10. L-Aspartic acid:oxygen oxidoreductase (deaminating) (rxn00262), EC 1.4.3.2, 1.4.3.16
   H2O + O2 + L-Aspartate → NH3 + H2O2 + Oxaloacetate  (cytosol)

11. L-Aspartate:ammonia ligase (AMP-forming) (rxn00340), EC 6.3.1.1
   ATP + NH3 + L-Aspartate → PPi + AMP + L-Asparagine  (cytosol)

12. L-Citrulline:L-aspartate ligase (AMP-forming) (rxn01434), EC 6.3.4.5
   ATP + L-Aspartate + Citrulline ⇌ PPi + AMP + L-Argininosuccinate  (cytosol)

13. N-(L-Argininosuccinate) arginie-lyase (rxn00802), EC 4.3.2.1
   L-Argininosuccinate → L-Arginine + Fumarate  (cytosol)

14. L-Glutamine:D-fructose-6-phosphate aminotransferase (hexose (rxn00555), EC 2.6.1.16
   L-Glutamine + D-fructose-6-phosphate → L-Glutamate + D-Glucosamine phosphate  (cytosol)

15. L-Glutamate:NADP+ oxidoreductase (deaminating) (rxn00184), EC 1.4.1.3, 1.4.1.4
   NADPH + NH3 + 2-Oxoglutarate + H+ → H2O + NADP + L-Glutamate  (cytosol)

16. 2-Oxosuccinamate amidohydrolase (rxn00254), EC 3.5.1.3
   H2O + 2-Oxosuccinamate → NH3 + Oxaloacetate  (cytosol)